TRNA-queuosine biosynthesis in Vreelandella hamiltonii

Class: tRNA modification. Proteins placed by automatic annotation (unreviewed entries).

Member: preQ1 synthase (EC 1.7.1.13). Genes: queF (GCM10007157_23020, A0A8H9I662)
  7-aminomethyl-7-carbaguanine + 2 NADP(+) = 7-cyano-7-carbaguanine + 2 NADPH + 3 H(+) [RHEA:13409]
Member: tRNA-guanosine(34) preQ1 transglycosylase (EC 2.4.2.29). Genes: tgt (GCM10007157_05080, A0A8H9IND1)
  7-aminomethyl-7-carbaguanine + guanosine(34) in tRNA = 7-aminomethyl-7-carbaguanosine(34) in tRNA + guanine [RHEA:24104]
Member: S-adenosylmethionine:tRNA ribosyltransferase-isomerase (EC 2.4.99.17). Genes: queA (GCM10007157_05090, A0A8H9IPR7)
  7-aminomethyl-7-carbaguanosine(34) in tRNA + S-adenosyl-L-methionine = epoxyqueuosine(34) in tRNA + adenine + L-methionine + 2 H(+) [RHEA:32155]
Member: epoxyqueuosine reductase (EC 1.17.99.6). Genes: queG (GCM10007157_08280, A0A8H9I6H8)
  epoxyqueuosine(34) in tRNA + AH2 = queuosine(34) in tRNA + A + H2O [RHEA:32159]
